D-glycero-D-manno-heptose 7-phosphate biosynthesis in Methylotenera versatilis 301

Class: Carbohydrate biosynthesis. Proteins placed by automatic annotation (unreviewed entries).

Sub-pathway: D-glycero-alpha-D-manno-heptose 7-phosphate and D-glycero-beta-D-manno-heptose 7-phosphate from sedoheptulose 7-phosphate
Step 1 of 1: D-sedoheptulose-7-phosphate isomerase (EC 5.3.1.28). Genes: gmhA (M301_2249, D7DLE3)
  2 D-sedoheptulose 7-phosphate = D-glycero-alpha-D-manno-heptose 7-phosphate + D-glycero-beta-D-manno-heptose 7-phosphate [RHEA:27489]
